A KEGG organism pathway
Organism: Dermatophilus congolensis (Prokaryotes > Bacteria > Actinomycetota > Dermatophilus)
Genes are placed on KEGG's reference pathway by orthology. The organism may not use every step.

[Interactions and regulation (reference wiring, genes placed by orthology)]
* Orthophosphate is linked to senX3 (relation type not given).
* senX3 activates regX3 by phosphorylation.
* regX3 induces expression of pstS3 and senX3.
* Potassium cation activates kdpD.
* kdpD activates kdpE by phosphorylation.
* kdpE induces expression of kdpB.

[Genes]
* senX3 (SAMEA4475696_0885): Signal-transduction histidine kinase senX3 [K07768; EC 2.7.13.3]
* regX3 (SAMEA4475696_0886): Sensory transduction protein regX3 [K07776]
* pstS3 (SAMEA4475696_0868): Antigen Ag88 [K02040]
* hag_1 (SAMEA4475696_2340): Flagellin [K02406]
* hag_2 (SAMEA4475696_2349): Flagellin [K02406]
* fliA (SAMEA4475696_2357): Sigma-F factor [K02405]
* motA (SAMEA4475696_2307): Chemotaxis protein MotA [K02556]
* kdpD (SAMEA4475696_0852): Sensor protein KdpD [K07646; EC 2.7.13.3]
* kdpE (SAMEA4475696_0853): KDP operon transcriptional regulatory protein KdpE [K07667]
* SAMEA4475696_0849: potassium-transporting ATPase subunit
* kdpB (SAMEA4475696_0850): Potassium-transporting ATPase [K01547; EC 7.2.2.6]
* SAMEA4475696_0851: potassium-transporting ATPase subunit

The pathway described above: Two-component system - Dermatophilus congolensis
KEGG pathway dco02020
Class: Environmental Information Processing > Signal transduction
